chlorogenic acid biosynthesis II

Organism: Daucus carota subsp. Sativus
Source: CarrotCyc enzyme list, placed on PMN pathways by enzyme name (computationally predicted pathway/genome database)

Identifier: PWY-6040
Pathway class: Cinnamate Biosynthesis
Evidence in the reference record: computational

Summary (from the reference record of this pathway):
Chlorogenic acid 5-O-caffeoyl-D-quinic acid of the most widespread hydroxycinnamic acid derivatives in the plant kingdom. Their physiological roles include defense, disease resistance and role in growth regulation [PMID 2821918]. The reaction is strictly dependent on molecular oxygen and on NADPH as reducing cofactor. only one enzyme species which is responsible for the hydroxylation of the 5-O-(4-coumaric) esters of both D-quinate and shikimate. The activity of this enzyme is greatly increased by in vivo irradiation of the cells with blue/uv light. Biosynthesis of the predominant caffeic acid conjugates in carrot Daucus carota cells occurs via the corresponding 4-coumaric acid esters. Thus, in this system, 5-O-(4-coumaroyl)-D-quinate can be seen as the final intermediate in the chlorogenic acid pathway.

Steps:
1. L-quinate + (E)-4-coumaroyl-CoA => trans-5-O-(4-coumaroyl)-D-quinate + coenzyme A (EC 2.3.1.133; RXN-2601)
   no enzyme is linked to this step in the database
2. H+ + trans-5-O-(4-coumaroyl)-D-quinate + dioxygen + NADPH => chlorogenate + H2O + NADP+ (EC 1.14.13.36; 1.14.13.36-RXN)
   enzyme: trans-5-O-(4-coumaroyl)-D-quinate,NADPH:oxygen oxidoreductase (3-hydroxylating), encoded by DCAR_020601, DCAR_007257, DCAR_014260, DCAR_011452
3. shikimate + (E)-4-coumaroyl-CoA => 4-coumaroylshikimate + coenzyme A (EC 2.3.1.133; 2.3.1.133-RXN)
   enzyme: shikimate O-hydroxycinnamoyltransferase, encoded by DCAR_006113, DCAR_006121, DCAR_006119, DCAR_018723, DCAR_006114, DCAR_029402, DCAR_004597, DCAR_011792, DCAR_031731, DCAR_025550, DCAR_025149, DCAR_025151, DCAR_016311, DCAR_025150, DCAR_024918, DCAR_020263, DCAR_008810, DCAR_016310, DCAR_020264
4. 4-coumaroylshikimate + NADPH + dioxygen + H+ => 5-O-caffeoylshikimate + NADP+ + H2O (EC 1.14.13.36; RXN-2581)
   enzyme: p-coumaroyl ester 3'-hydroxylase, encoded by DCAR_007257, DCAR_014260, DCAR_011452

Genes (23): DCAR_020601, DCAR_007257, DCAR_014260, DCAR_011452, DCAR_006113, DCAR_006121, DCAR_006119, DCAR_018723, DCAR_006114, DCAR_029402, DCAR_004597, DCAR_011792, DCAR_031731, DCAR_025550, DCAR_025149, DCAR_025151, DCAR_016311, DCAR_025150, DCAR_024918, DCAR_020263, DCAR_008810, DCAR_016310, DCAR_020264
